AGORA2 Porphyromonas uenonis DSM 23387: Histidine metabolism
Organism: Porphyromonas uenonis DSM 23387
4 reactions and 5 genes.
Reactions are grouped by the subsystem they have in other AGORA2 strains.

1. Histidase (HISD), EC 4.3.1.3
   L-histidine -> Ammonium + Urocanate  (cytoplasm)
   Genes: g.242244.CDS.519

2. Urocanase (URCN), EC 4.2.1.49
   H2O + Urocanate -> 4-Imidazolone-5-propanoate  (cytoplasm)
   Genes: g.242244.CDS.1442

3. Imidazolonepropionase (IZPN), EC 3.5.2.7
   4-Imidazolone-5-propanoate + H2O -> N-Formimidoyl-L-glutamate + H+  (cytoplasm)
   Genes: g.242244.CDS.868 or g.242244.CDS.733

4. formimidoylglutamase (FGLU), EC 3.5.3.8
   N-Formimidoyl-L-glutamate + H2O + H+ -> Formamide + L-glutamate  (cytoplasm)
   Genes: g.242244.CDS.157

Genes: g.242244.CDS.157, g.242244.CDS.519, g.242244.CDS.868, g.242244.CDS.733, g.242244.CDS.1442